Amino acid metabolism > biosynthesis > serine family > non-photorespiratory serine > phosphoserine phosphatase
Aquilegia oxysepala, MapMan bin assignment (PLAZA 5.0)

Identifier: 4.1.4.1.3
Parent bin: Amino acid metabolism > biosynthesis > serine family > non-photorespiratory serine

Genes assigned to this bin (1):
- Aqoxy3G03694
